Organism: Amycolatopsis methanolica 239. Proteins placed by automatic annotation (unreviewed entries).

Sub-pathway: N-formimidoyl-L-glutamate from L-histidine
Step 1 of 3: histidine ammonia-lyase (EC 4.3.1.3). Genes: hutH (AMETH_1152, A0A076MKI3)
  L-histidine = trans-urocanate + NH4(+) [RHEA:21232]
Step 2 of 3: urocanate hydratase (EC 4.2.1.49). Genes: hutU (AMETH_1153, A0A076MQV1)
  4-imidazolone-5-propanoate = trans-urocanate + H2O [RHEA:13101]
Step 3 of 3: imidazolonepropionase (EC 3.5.2.7). Genes: hutI (AMETH_1156, A0A076MK62)
  4-imidazolone-5-propanoate + H2O = N-formimidoyl-L-glutamate [RHEA:23660]

Pathway: L-histidine degradation into L-glutamate (amino-acid degradation) in Amycolatopsis methanolica 239.
